Pyridoxine 5'-phosphate biosynthesis in Allofrancisella frigidaquae

Class: Cofactor biosynthesis. Proteins placed by automatic annotation (unreviewed entries).

Sub-pathway: pyridoxine 5'-phosphate from D-erythrose 4-phosphate
Step 3 of 5: phosphoserine transaminase (EC 2.6.1.52). Genes: serC (E3E15_04665, A0A6M3HYE3)
  O-phospho-L-serine + 2-oxoglutarate = 3-phosphooxypyruvate + L-glutamate [RHEA:14329]
  4-(phosphooxy)-L-threonine + 2-oxoglutarate = (R)-3-hydroxy-2-oxo-4-phosphooxybutanoate + L-glutamate [RHEA:16573]
